Protein translocation > nucleus > nuclear pore complex (NPC) > inner ring > scaffold nucleoporin (CPR5)
Physcomitrium patens, MapMan bin assignment (MapMan store resource 542)

Identifier: 23.5.1.2.4
Parent bin: Protein translocation > nucleus > nuclear pore complex (NPC) > inner ring

Genes assigned to this bin (2):
- pp3c21_530v3.1
- pp3c22_5670v3.1
